Siroheme biosynthesis in Halorubrum tropicale

Class: Porphyrin-containing compound metabolism. Proteins placed by automatic annotation (unreviewed entries).

Sub-pathway: sirohydrochlorin from precorrin-2
Step 1 of 1: precorrin-2 dehydrogenase (EC 1.3.1.76). Genes: AMR74_10870 (A0A0M9AR53)
  precorrin-2 + NAD(+) = sirohydrochlorin + NADH + 2 H(+) [RHEA:15613]
